# LOC107759518 targets (part 1 of 2)

Organism: Nicotiana tabacum
Source: PlantRegMap

Genes with the motif in their promoter (3642):
LOC107761511, LOC107788969, LOC107820617, LOC107784858, LOC107788012, LOC107764851, LOC107824256, LOC107795017, LOC107766666, LOC107777046, LOC107794842, LOC107811100, LOC107806661, LOC107815279, LOC107789783, LOC107774289, LOC107820285, LOC107779651, LOC107771244, LOC107782523, LOC107760229, LOC107794741, LOC107817581, LOC107831046, LOC107781812,
LOC107823669, LOC107822938, LOC107809877, LOC107817773, LOC107806427, LOC107760674, LOC107787088, LOC107802104, LOC107769639, LOC107799340, LOC107811770, LOC107803385, LOC107788072, LOC107776351, LOC107767367, LOC107815701, LOC107826821, LOC107815543, LOC107781623, LOC107814447, LOC107767261, LOC107793207, LOC107823638, LOC107768435, LOC107778111,
LOC107802134, LOC107784790, LOC107832083, LOC107829963, LOC107771037, LOC107804564, LOC107774639, LOC107791514, LOC107766866, LOC107797455, LOC107769604, LOC107819895, LOC107782827, LOC107829883, LOC107781634, LOC107759206, LOC107809357, LOC107798739, LOC107777802, LOC107810744, LOC107764844, LOC107767177, LOC107813972, LOC107815961, LOC107787542,
LOC107824415, LOC107812155, LOC107802988, LOC107763061, LOC107780050, LOC107787681, LOC107819333, LOC107768897, LOC107805848, LOC107816812, LOC107759161, LOC107798856, LOC107787033, LOC107785681, LOC107772107, LOC107803462, LOC107797810, LOC107766539, LOC107810953, LOC107783766, LOC107792303, LOC107760907, LOC107814282, LOC107765056, LOC107823961,
TRNAH-GUG, LOC107823159, LOC107815463, LOC107804471, LOC107807212, LOC107805881, LOC107822997, LOC107813871, LOC107810184, LOC107830202, LOC107789682, LOC107781537, LOC107795946, LOC107805809, LOC107779755, LOC107774358, LOC107829767, LOC107800692, LOC107764685, LOC107791742, LOC107829096, LOC107769959, LOC107768107, LOC107795731, LOC107772023,
LOC107787718, LOC107801863, LOC107802540, LOC107778901, LOC107827083, LOC107830277, LOC107797610, LOC107769646, LOC107765272, LOC107793347, LOC107807715, LOC107832184, LOC107817057, LOC107829414, LOC107781582, LOC107820075, LOC107793895, LOC107795006, LOC107782338, LOC107786719, LOC107789334, LOC107769303, LOC107822226, LOC107776548, LOC107814450,
LOC107766696, LOC107812896, LOC107765337, LOC107813162, LOC107815362, LOC107823200, LOC107774971, LOC107761314, LOC107818099, LOC107816747, LOC107785445, LOC107784184, LOC107794812, LOC107770798, LOC107783338, LOC107792922, LOC107792085, LOC107815597, LOC107800372, LOC107791292, LOC107787865, LOC107787086, LOC107775549, LOC107784798, LOC107808382,
LOC107779001, LOC107771857, LOC107791613, LOC107765358, LOC107770791, LOC107801353, LOC107795555, LOC107787608, LOC107811924, LOC107809345, LOC107789716, LOC107770284, LOC107760998, LOC107796694, LOC107811260, LOC107771397, LOC107798472, LOC107813876, LOC107764303, LOC107824623, LOC107819615, LOC107800465, LOC107821565, LOC107827696, LOC107825504,
LOC107788670, LOC107790787, LOC107792801, LOC107787946, orf210, LOC107808971, LOC107817144, LOC107793836, LOC107822729, LOC107786948, LOC107813563, LOC107774943, LOC107832168, LOC107789814, LOC107818091, LOC107822085, LOC107809527, LOC107821687, LOC107788038, LOC107813539, LOC107775827, LOC107811101, LOC107779073, LOC107825317, LOC107771409,
LOC107832082, LOC107826303, LOC107781862, LOC107799351, LOC107818106, LOC107812169, LOC107776265, LOC107786208, LOC107827077, LOC107825809, LOC107799675, LOC107792601, LOC107807299, LOC107771849, TRNAL-CAG, LOC107807565, LOC107776290, LOC107807917, LOC107815916, LOC107813478, LOC107801300, LOC107810050, LOC107800444, LOC107761406, LOC107793424,
LOC107767983, TRNAV-AAC, LOC107822631, LOC107791928, LOC107776584, LOC107830495, LOC107807906, LOC107818590, LOC107819668, LOC107798723, LOC107796858, LOC107781885, LOC107801336, LOC107806092, LOC107777314, LOC107817184, LOC107795827, LOC107811210, LOC107805549, LOC107790692, LOC107767409, LOC107816840, LOC107830687, LOC107764380, LOC107807123,
LOC107829408, LOC107773930, LOC107761343, LOC107764865, LOC107764683, LOC107805618, LOC107769558, LOC107807949, LOC107793281, LOC107817988, LOC107821154, LOC107774959, LOC107816571, LOC107806288, LOC107831584, LOC107802552, LOC107778594, LOC107821032, LOC107805434, LOC107774186, LOC107816704, LOC107805071, LOC107808030, LOC107806654, LOC107830400,
LOC107762872, LOC107792428, LOC107763662, LOC107800956, LOC107778745, LOC107797183, LOC107819645, LOC107789373, LOC107786320, LOC107788047, LOC107805233, LOC107817750, LOC107779940, LOC107801356, LOC107826268, LOC107820206, LOC107774554, LOC107819259, LOC107819332, LOC107798124, LOC107824740, LOC107805255, LOC107797318, LOC107763698, LOC107789100,
LOC107819224, LOC107814180, LOC107786850, LOC107793957, LOC107773264, LOC107825246, LOC107812455, LOC107764777, LOC107794032, LOC107818782, LOC107814882, LOC107791744, LOC107797835, LOC107830796, LOC107805577, LOC107786775, LOC107825196, LOC107798208, LOC107798202, LOC107781647, LOC107782263, LOC107761971, LOC107805476, LOC107800134, LOC107791982,
LOC107759704, LOC107773638, LOC107801723, LOC107760762, LOC107785405, LOC107774560, LOC107777512, LOC107765794, LOC107801854, LOC107785492, LOC107798958, LOC107819585, LOC107759840, LOC107828237, LOC107812265, LOC107797321, LOC107806062, LOC107821236, LOC107825513, LOC107788963, LOC107828762, LOC107775273, LOC107804036, LOC107813724, LOC107785307,
LOC107809856, LOC107832401, LOC107798453, LOC107762386, LOC107809690, LOC107824826, LOC107784572, LOC107790546, LOC107816958, LOC107776532, LOC107801526, LOC107785570, LOC107799593, LOC107799020, LOC107789784, LOC107805085, LOC107822684, LOC107811374, LOC107822884, LOC107802751, LOC107825588, LOC107821042, LOC107790673, LOC107777043, LOC107769348,
LOC107770437, LOC107800954, LOC107828771, LOC107770921, LOC107800143, LOC107800866, LOC107782522, LOC107809307, LOC107770195, LOC107799459, LOC107767794, LOC107762788, LOC107798151, LOC107773087, LOC107794375, LOC107779917, LOC107791236, LOC107806072, LOC107772659, LOC107777616, LOC107777306, LOC107795865, LOC107794896, LOC107767867, LOC107768348,
LOC107774592, LOC107785894, LOC107813349, LOC107783122, LOC107800536, LOC107796985, LOC107793285, LOC107778757, LOC107765539, LOC107775683, LOC107803436, LOC107810533, LOC107787656, LOC107772406, LOC107783270, LOC107832837, LOC107803979, LOC107781796, LOC107819578, LOC107782599, LOC107831709, LOC107765845, LOC107791058, LOC107763158, LOC107816447,
LOC107819228, LOC107807540, LOC107830237, LOC107801578, LOC107760169, LOC107760307, LOC107791416, LOC107793941, LOC107778381, LOC107789342, LOC107779050, LOC107794913, LOC107771995, LOC107793331, LOC107774485, LOC107821847, LOC107826777, LOC107785127, LOC107783010, LOC107767842, LOC107817473, LOC107831343, LOC107809278, LOC107826826, LOC107791509,
LOC107765764, LOC107807263, LOC107769566, LOC107827918, LOC107788701, LOC107824043, LOC107800684, LOC107821787, LOC107803811, LOC107790545, LOC107814913, LOC107827569, LOC107816321, LOC107789714, LOC107826454, LOC107798963, LOC107769666, LOC107814740, LOC107765477, LOC107825006, LOC107789329, LOC107803055, LOC107812882, LOC107799957, LOC107811435,
LOC107768315, LOC107798173, LOC107766609, LOC107769279, LOC107819667, LOC107819599, LOC107818588, LOC107777731, LOC107767687, LOC107804229, LOC107829311, LOC107759898, LOC107819195, LOC107804341, LOC107809507, LOC107776536, LOC107771329, LOC107807544, LOC107818941, LOC107775576, LOC107781010, LOC107777058, LOC107825296, LOC107796679, LOC107821376,
LOC107768931, LOC107776319, LOC107797013, LOC107806666, LOC107828679, LOC107790462, LOC107828214, LOC107793503, LOC107823328, LOC107807662, LOC107814502, LOC107789681, LOC107823416, LOC107780549, LOC107769955, LOC107769469, LOC107771252, LOC107781567, LOC107776980, LOC107828845, LOC107798222, LOC107800990, LOC107782526, LOC107764609, LOC107777919,
LOC107762751, LOC107762292, LOC107776802, LOC107808622, LOC107792808, LOC107796015, LOC107807657, LOC107773017, TRNAQ-UUG, LOC107760568, LOC107782173, LOC107798330, LOC107817124, LOC107815307, LOC107773988, LOC107814893, LOC107788824, LOC107778075, LOC107785293, LOC107759020, LOC107804860, LOC107779364, LOC107764433, TRNAW-CCA, LOC107791412,
LOC107764724, LOC107769636, LOC107770914, LOC107791585, LOC107777371, LOC107763353, LOC107767635, LOC107804513, LOC107828503, LOC107818187, LOC107813522, LOC107803817, LOC107820205, LOC107784288, LOC107790255, LOC107784027, LOC107799242, LOC107777141, LOC107826193, LOC107792467, LOC107822357, LOC107791519, LOC107806420, LOC107775148, LOC107768734,
LOC107809098, LOC107822454, LOC107760447, LOC107792729, LOC107821722, LOC107794990, LOC107773003, LOC107800246, LOC107821177, LOC107828468, LOC107818130, LOC107774587, LOC107775328, LOC107795663, LOC107824920, LOC107817873, LOC107819813, LOC107813791, LOC107784922, LOC107803786, LOC107808117, LOC107830816, LOC107815443, LOC107832754, LOC107789328,
LOC107771863, LOC107817665, LOC107816121, LOC107778067, LOC107793351, LOC107802445, LOC107788882, LOC107765322, LOC107784218, LOC107791328, LOC107809548, LOC107810194, LOC107796102, LOC107779026, LOC107765461, LOC107814847, LOC107782393, LOC107829711, LOC107824319, LOC107771840, LOC107799862, LOC107797403, LOC107790158, LOC107799799, LOC107801442,
LOC107764153, LOC107817940, LOC107815539, LOC107784856, LOC107809525, LOC107784105, LOC107795258, LOC107793869, LOC107814175, LOC107805226, LOC107762843, LOC107806867, LOC107816364, LOC107793102, LOC107771392, LOC107815581, LOC107761519, LOC107759462, LOC107770686, LOC107777847, LOC107786389, LOC107810655, LOC107759368, LOC107788408, LOC107786114,
LOC107832600, TRNAT-UGU, LOC107806192, LOC107827820, LOC107774596, LOC107801678, LOC107825020, LOC107774549, LOC107767276, LOC107797681, LOC107793063, LOC107762368, LOC107816390, LOC107784078, LOC107759694, LOC107798231, LOC107832535, LOC107798789, LOC107809121, LOC107776858, LOC107759477, LOC107763337, LOC107779684, LOC107804993, LOC107764650,
LOC107823101, LOC107783387, LOC107794644, LOC107771952, LOC107824884, LOC107799323, LOC107770873, LOC107799406, LOC107775236, LOC107816049, LOC107799390, LOC107764625, LOC107801134, LOC107759884, LOC107811833, LOC107806500, LOC107806075, LOC107803181, LOC107818744, TRNAG-GCC, LOC107810296, LOC107808739, LOC107774199, LOC107832344, LOC107828979,
LOC107815302, LOC107770509, LOC107766273, LOC107759707, LOC107780312, LOC107827392, LOC107799210, LOC107832392, LOC107759750, LOC107807947, LOC107826844, LOC107811050, LOC107811436, LOC107764946, LOC107823514, LOC107806674, LOC107812566, LOC107787476, LOC107823426, TRNAL-AAG, LOC107766932, LOC107797154, LOC107825796, LOC107823988, LOC107768202,
LOC107770759, LOC107808101, LOC107829529, LOC107789674, LOC107810214, LOC107772338, LOC107780319, LOC107788141, LOC107822888, LOC107785914, TRNAY-GUA, LOC107773024, LOC107830268, LOC107828244, LOC107798871, LOC107804389, LOC107780027, LOC107791995, LOC107784533, LOC107795546, trnE(uuc), LOC107797146, LOC107798877, TRNAM-CAU, LOC107778233,
LOC107825027, LOC107819723, LOC107808052, LOC107830245, LOC107786575, LOC107812145, LOC107789560, LOC107795748, LOC107802492, LOC107818365, LOC107778064, LOC107780363, LOC107819127, LOC107830948, LOC107771548, LOC107816446, LOC107789038, LOC107778858, LOC107804740, LOC107809588, LOC107819300, LOC107798117, LOC107820189, LOC107812600, LOC107779747,
LOC107810555, LOC107761928, LOC107808688, LOC107803877, LOC107822835, LOC107769085, LOC107799048, LOC107783950, LOC107761455, LOC107824136, LOC107766464, LOC107799565, LOC107817116, LOC107759956, LOC107806638, LOC107809917, LOC107787449, LOC107815988, LOC107764477, LOC107814628, LOC107822753, orf112b, LOC107807267, LOC107762392, LOC107770615,
LOC107821602, LOC107778649, LOC107815731, LOC107820592, LOC107764454, LOC107804277, LOC107762427, LOC107782606, LOC107797300, LOC107767030, LOC107761389, LOC107799102, LOC107805812, LOC107769989, LOC107797657, LOC107771311, LOC107795847, LOC107774311, LOC107760471, LOC107761064, LOC107832416, LOC107819485, LOC107765098, LOC107808481, LOC107766858,
LOC107828627, LOC107784697, LOC107822797, LOC107777520, LOC107772840, LOC107767512, LOC107784556, LOC107820605, LOC107774900, LOC107818393, LOC107797642, LOC107820669, LOC107817685, LOC107809250, LOC107808543, LOC107821920, LOC107778809, LOC107759338, LOC107798910, LOC107785240, LOC107822271, LOC107822945, LOC107805815, LOC107775327, LOC107825903,
LOC107786356, LOC107775513, LOC107803878, LOC107774280, LOC107817410, LOC107759335, LOC107787408, LOC107778113, LOC107798355, LOC107812668, LOC107761413, LOC107786986, LOC107775756, LOC107810509, LOC107779814, LOC107791306, LOC107763287, LOC107805621, LOC107787029, LOC107774851, LOC107799705, LOC107798107, LOC107827075, LOC107821011, LOC107821566,
LOC107773062, LOC107818997, LOC107776806, LOC107801836, LOC107787972, LOC107795749, LOC107779433, LOC107815030, LOC107776346, LOC107796528, LOC107771342, LOC107819226, LOC107824436, LOC107804412, LOC107775978, LOC107766808, LOC107813471, LOC107796526, LOC107762387, LOC107790802, LOC107827223, LOC107832342, LOC107791831, LOC107802391, LOC107830275,
LOC107801103, LOC107803561, LOC107815963, LOC107788559, LOC107776899, LOC107769322, LOC107814389, LOC107812318, LOC107813051, LOC107812645, LOC107798542, LOC107790048, LOC107790959, LOC107794803, LOC107817829, LOC107795140, LOC107791351, LOC107759105, LOC107806724, LOC107785436, LOC107768726, LOC107785913, LOC107825176, LOC107796806, LOC107813148,
LOC107794809, LOC107822273, LOC107803259, LOC107779978, LOC107761274, LOC107813696, LOC107802053, LOC107804087, LOC107821396, LOC107777094, LOC107779904, LOC107770442, LOC107804627, LOC107774581, LOC107817723, LOC107802567, LOC107794858, LOC107781946, LOC107763269, LOC107802932, LOC107761397, LOC107826540, LOC107817289, LOC107811404, LOC107786240,
LOC107815788, LOC107821809, LOC107797585, LOC107815375, LOC107763310, LOC107773772, LOC107808746, LOC107824271, LOC107807928, LOC107768909, TRNAD-GUC, LOC107809182, LOC107816048, LOC107763552, LOC107829225, LOC107820091, LOC107798543, LOC107783424, LOC107789368, LOC107821354, LOC107772922, LOC107768116, LOC107769541, LOC107830744, LOC107817802,
LOC107770019, LOC107831628, LOC107781956, LOC107776868, LOC107814467, LOC107775580, LOC107811057, LOC107789780, LOC107774220, LOC107782829, LOC107765218, LOC107795674, LOC107787778, LOC107785020, LOC107766307, LOC107789727, LOC107828861, LOC107780867, LOC107817191, LOC107783412, LOC107830036, LOC107814267, LOC107809044, LOC107806976, LOC107786393,
LOC107779808, LOC107761513, LOC107829100, LOC107787227, LOC107787050, LOC107790291, LOC107783423, LOC107772293, LOC107809760, LOC107801105, LOC107802883, LOC107796558, LOC107791333, LOC107823938, LOC107825812, LOC107779551, LOC107788088, LOC107824910, LOC107798778, LOC107832482, LOC107817929, LOC107783082, LOC107763121, LOC107805359, LOC107783660,
LOC107791747, LOC107785370, LOC107764135, LOC107813739, LOC107805376, LOC107783755, LOC107830185, LOC107823293, LOC107824258, LOC107789608, LOC107763639, LOC107779999, LOC107787912, LOC107788528, LOC107805971, LOC107791975, LOC107821522, LOC107786704, LOC107786952, LOC107792783, LOC107813741, LOC107800361, LOC107761355, LOC107759952, LOC107791379,
LOC107801064, LOC107761524, LOC107786480, LOC107780417, LOC107793683, LOC107770726, LOC107810066, LOC107774708, LOC107814046, LOC107829417, LOC107779155, LOC107802059, LOC107774743, LOC107786698, LOC107793466, LOC107800750, LOC107798519, LOC107818583, LOC107803415, LOC107821829, rrn26, LOC107776559, LOC107767684, LOC107817386, LOC107832766,
LOC107779268, LOC107760872, LOC107780736, LOC107792897, LOC107774981, LOC107811799, LOC107785208, LOC107812561, LOC107775438, LOC107770703, LOC107780157, LOC107816859, LOC107802257, LOC107831977, LOC107804563, LOC107829580, LOC107771891, LOC107773990, LOC107826297, LOC107814295, LOC107765156, LOC107800867, LOC107794775, LOC107809198, LOC107801405,
LOC107799560, LOC107790869, LOC107785245, LOC107830937, LOC107828706, LOC107765378, LOC107761869, LOC107789840, LOC107768738, LOC107822418, LOC107774794, LOC107785195, LOC107828225, LOC107764701, LOC107762028, LOC107772558, LOC107785902, LOC107772103, LOC107826918, LOC107811656, LOC107805203, LOC107801977, LOC107801752, LOC107831519, LOC107808978,
LOC107824246, LOC107798053, LOC107819950, LOC107818975, LOC107778670, LOC107803769, LOC107780467, LOC107827757, LOC107780013, LOC107829849, LOC107792415, LOC107760912, LOC107798008, LOC107813456, LOC107774309, LOC107764431, LOC107779147, LOC107826600, LOC107770161, LOC107822213, LOC107832534, LOC107828298, LOC107783961, LOC107765588, LOC107784093,
LOC107799766, LOC107788728, LOC107824957, LOC107784142, LOC107824013, LOC107777166, nad5, LOC107830175, LOC107797303, LOC107781624, LOC107770797, LOC107802167, LOC107794669, LOC107778913, LOC107791347, LOC107821101, LOC107816204, LOC107771568, LOC107785990, LOC107830437, LOC107759436, LOC107774193, LOC107766497, LOC107823168, LOC107803434,
LOC107782417, LOC107783202, LOC107815105, LOC107817110, LOC107793677, LOC107763215, LOC107782487, LOC107825025, LOC107772182, LOC107821219, LOC107761484, LOC107805104, LOC107790623, LOC107824793, LOC107761043, LOC107777682, LOC107787989, LOC107761525, LOC107780012, LOC107786689, LOC107820085, LOC107781785, LOC107819806, LOC107793961, LOC107792518,
LOC107823066, LOC107792180, LOC107773549, LOC107789648, LOC107763133, LOC107803670, LOC107803845, LOC107787846, LOC107759703, LOC107801735, LOC107805506, LOC107785711, LOC107780524, LOC107811077, LOC107828916, LOC107817619, LOC107788301, LOC107786788, LOC107799132, LOC107822189, LOC107810004, LOC107801452, LOC107781642, LOC107817438, LOC107824593,
LOC107759435, LOC107825159, LOC107811561, LOC107759759, LOC107790789, LOC107797915, LOC107770385, LOC107806749, LOC107822584, LOC107831609, LOC107773796, LOC107801491, LOC107764072, LOC107801342, LOC107819531, LOC107776122, LOC107778669, LOC107776683, LOC107774206, LOC107819327, LOC107813852, LOC107792592, LOC107789227, LOC107771826, LOC107801905,
LOC107778323, LOC107761773, LOC107761675, LOC107802191, LOC107806263, LOC107807501, LOC107802650, LOC107764101, LOC107778510, LOC107762173, LOC107759267, LOC107804200, LOC107812242, LOC107821763, LOC107792012, LOC107772022, LOC107822721, LOC107761930, LOC107829247, LOC107809939, LOC107774297, LOC107776579, LOC107786368, LOC107787063, LOC107783166,
LOC107829467, LOC107805734, LOC107814626, LOC107806404, LOC107812489, LOC107800142, LOC107792831, LOC107818479, LOC107809607, LOC107766349, LOC107823052, LOC107830421, LOC107793353, LOC107782714, LOC107782193, LOC107779714, LOC107780526, LOC107780497, LOC107759151, LOC107809321, LOC107785635, LOC107795160, LOC107779248, LOC107775440, LOC107826896,
LOC107812450, LOC107811744, LOC107770435, LOC107813545, LOC107825351, LOC107825797, LOC107791914, LOC107806174, LOC107781940, LOC107813294, LOC107798264, LOC107764430, LOC107794705, LOC107796183, LOC107766414, LOC107759434, LOC107763592, LOC107808583, LOC107792984, LOC107796591, LOC107796904, LOC107770829, LOC107788664, LOC107759950, LOC107792851,
LOC107825237, LOC107781127, LOC107804300, LOC107801358, LOC107803458, LOC107769084, LOC107781508, LOC107826087, LOC107775963, LOC107759859, LOC107760970, LOC107810900, LOC107794090, LOC107832677, LOC107765601, LOC107804952, LOC107807845, LOC107791457, LOC107815722, LOC107809665, LOC107760354, LOC107759907, LOC107811671, LOC107822125, LOC107808991,
LOC107762871, LOC107760358, LOC107806571, LOC107767288, LOC107761855, LOC107823099, LOC107769368, LOC107780686, LOC107830763, LOC107777092, LOC107770339, LOC107760588, LOC107812925, LOC107812324, LOC107819680, LOC107798826, LOC107764399, LOC107803994, LOC107786946, LOC107807031, LOC107823588, LOC107824137, LOC107762131, LOC107775169, LOC107767176,
LOC107794658, LOC107825166, LOC107777356, LOC107778210, LOC107820345, LOC107801558, LOC107792450, LOC107779925, LOC107765372, LOC107805165, LOC107779392, LOC107802153, LOC107768009, LOC107829297, LOC107800854, LOC107798023, LOC107767481, LOC107765703, LOC107786937, LOC107792487, LOC107831369, LOC107777664, LOC107819237, LOC107786048, LOC107793427,
LOC107827312, LOC107800937, LOC107795681, LOC107805346, LOC107762594, LOC107771276, LOC107771060, LOC107782554, LOC107775041, LOC107832012, LOC107790224, LOC107779308, LOC107769703, LOC107775195, LOC107792987, LOC107813845, LOC107809540, LOC107784106, LOC107806675, LOC107793713, LOC107801938, LOC107766203, LOC107772541, LOC107799738, LOC107801941,
LOC107828223, LOC107762323, LOC107800782, LOC107780410, LOC107797125, LOC107810270, LOC107830136, LOC107821905, LOC107830304, LOC107819375, LOC107771226, LOC107781103, LOC107791419, LOC107807583, LOC107831085, LOC107785940, LOC107767532, LOC107790326, LOC107776848, LOC107831827, LOC107807572, LOC107783126, LOC107785149, LOC107794340, LOC107770711,
LOC107778760, LOC107787986, LOC107818797, LOC107797838, LOC107759786, LOC107815901, LOC107771835, LOC107779818, LOC107829367, LOC107788147, LOC107777059, LOC107782010, LOC107806388, LOC107832458, LOC107782311, LOC107806088, LOC107762869, LOC107784410, LOC107783305, LOC107781553, LOC107782384, LOC107811471, LOC107813449, LOC107824188, LOC107825290,
LOC107804872, LOC107803321, LOC107786583, LOC107779722, LOC107822547, LOC107789426, LOC107784640, LOC107775670, LOC107825912, LOC107777272, LOC107774237, LOC107761324, LOC107798795, LOC107792060, LOC107810352, LOC107775652, LOC107805035, LOC107780802, LOC107820151, LOC107781039, LOC107807326, LOC107784587, LOC107831079, LOC107819131, LOC107792316,
LOC107817205, LOC107782970, LOC107767255, LOC107779487, LOC107770160, LOC107808846, LOC107763176, LOC107778780, LOC107788237, LOC107782621, LOC107766350, LOC107805603, LOC107787695, LOC107786983, LOC107822989, LOC107829822, LOC107786520, LOC107784408, LOC107799933, LOC107779945, LOC107806628, LOC107803342, LOC107801600, LOC107796521, LOC107832500,
LOC107818556, LOC107817511, LOC107780005, LOC107783903, LOC107832318, LOC107827689, LOC107813220, LOC107830956, LOC107822224, LOC107798733, LOC107790105, LOC107766899, LOC107799683, LOC107822540, LOC107786314, LOC107806296, LOC107822692, LOC107820032, LOC107809282, LOC107789529, LOC107767675, LOC107774501, LOC107786453, LOC107759098, LOC107766693,
LOC107821378, LOC107808832, LOC107807994, LOC107832633, LOC107816031, LOC107823714, LOC107790648, LOC107768393, LOC107776185, LOC107796470, LOC107817239, LOC107817437, LOC107781787, LOC107763961, LOC107765472, LOC107811890, LOC107779485, LOC107776385, LOC107822330, LOC107793508, LOC107787626, LOC107766749, LOC107800523, LOC107769046, LOC107763117,
LOC107793219, LOC107769658, LOC107793462, LOC107760869, LOC107775713, LOC107832759, LOC107772977, LOC107771015, LOC107769508, LOC107830028, LOC107776104, LOC107829202, LOC107809416, LOC107811262, LOC107761128, LOC107807054, LOC107812335, LOC107786945, LOC107815828, LOC107818031, LOC107804781, LOC107824063, LOC107809473, LOC107761037, LOC107825353,
LOC107775648, LOC107760080, LOC107772081, LOC107792986, LOC107760613, LOC107814601, LOC107806747, LOC107804956, LOC107789083, LOC107769266, LOC107817612, LOC107812555, LOC107828590, LOC107821275, LOC107780032, LOC107793273, LOC107802329, LOC107817886, LOC107780161, LOC107815922, LOC107805217, LOC107800780, LOC107823665, LOC107789503, LOC107791641,
LOC107809717, LOC107773294, LOC107795665, LOC107793746, LOC107769907, LOC107760350, LOC107770817, LOC107832619, LOC107761409, LOC107785462, LOC107803645, LOC107777780, LOC107771993, LOC107830172, LOC107783429, LOC107818034, LOC107779670, LOC107805789, LOC107816234, LOC107763240, LOC107823014, LOC107795286, LOC107822882, LOC107814073, LOC107801079,
LOC107826480, LOC107802926, LOC107809667, LOC107793580, LOC107815173, LOC107832457, LOC107797205, LOC107780520, LOC107767950, LOC107811950, LOC107772340, LOC107762229, LOC107763746, LOC107781995, LOC107776323, LOC107782199, LOC107792321, LOC107810165, LOC107792199, LOC107784445, LOC107759788, LOC107821442, LOC107779686, LOC107801155, LOC107762647,
LOC107831533, LOC107807064, LOC107810842, LOC107761502, LOC107789729, LOC107778788, LOC107803108, LOC107781369, LOC107830123, LOC107815825, LOC107823360, LOC107783897, LOC107795246, LOC107806178, LOC107794619, LOC107822219, LOC107782022, LOC107808877, LOC107828185, LOC107800256, LOC107798413, LOC107792925, LOC107810406, LOC107793761, LOC107798551,
LOC107786750, LOC107761482, LOC107823512, LOC107792411, LOC107781276, LOC107785214, LOC107768392, LOC107792324, LOC107793526, LOC107762188, LOC107783601, LOC107804118, LOC107785611, LOC107804335, LOC107829301, LOC107826840, LOC107765527, LOC107778666, LOC107798054, LOC107826151, LOC107764823, LOC107786628, LOC107799075, LOC107798583, LOC107778527,
LOC107795450, LOC107822782, LOC107828379, LOC107801760, LOC107822697, LOC107766346, LOC107780166, LOC107827005, LOC107787240, LOC107823300, LOC107801273, LOC107800284, LOC107797533, LOC107779436, LOC107778978, LOC107807163, LOC107805360, LOC107823209, LOC107770139, LOC107806185, LOC107798329, LOC107801524, LOC107762478, orf110a, LOC107821632,
LOC107769850, LOC107805578, LOC107794718, LOC107832589, LOC107784702, LOC107827864, LOC107762834, LOC107771817, LOC107820769, LOC107775374, LOC107781311, LOC107816376, LOC107789924, LOC107821411, LOC107816945, LOC107764767, LOC107798315, LOC107769133, LOC107827054, LOC107774436, LOC107778314, LOC107810056, LOC107783639, LOC107790256, LOC107820500,
LOC107825894, LOC107827104, LOC107786564, LOC107809812, LOC107829294, LOC107762339, LOC107804378, LOC107806449, LOC107760590, LOC107763247, LOC107799040, LOC107793827, LOC107786658, LOC107793073, LOC107795846, LOC107765688, LOC107777688, LOC107768506, LOC107781218, LOC107810191, LOC107777825, LOC107813472, LOC107768570, LOC107773192, LOC107811760
